Mismatch repair - Halothermothrix orenii
KEGG pathway hor03430
Organism: Halothermothrix orenii (Prokaryotes > Bacteria > Clostridia > Halothermothrix)
The steps and any description are KEGG's general ones. This genome's genes are matched to them by orthology.
Class: Genetic Information Processing > Replication and repair

Genes:
Hore_11670: DNA mismatch repair protein MutS [K03555]
Hore_05680: MutS2 family protein [K07456]
Hore_11660: DNA mismatch repair protein MutL [K03572]
Hore_02290: ATP-dependent DNA helicase PcrA [K03657; EC 5.6.2.4]
Hore_06490: exodeoxyribonuclease VII, large subunit [K03601; EC 3.1.11.6]
Hore_06500: exodeoxyribonuclease VII, small subunit [K03602; EC 3.1.11.6]
Hore_12210: single-stranded-DNA-specific exonuclease RecJ [K07462; EC 3.1.-.-]
Hore_23350: single-strand binding protein [K03111]
Hore_03140: DNA polymerase III catalytic subunit, DnaE type [K02337; EC 2.7.7.7]
Hore_07800: DNA polymerase III, alpha subunit [K03763; EC 2.7.7.7]
Hore_00020: DNA polymerase III, beta subunit [K02338; EC 2.7.7.7]
Hore_20790: DNA polymerase III, subunits gamma and tau [K02343; EC 2.7.7.7]
Hore_12890: DNA polymerase III, delta subunit [K02340; EC 2.7.7.7]
Hore_20360: DNA polymerase III, delta prime subunit [K02341; EC 2.7.7.7]
Hore_02300: DNA ligase, NAD-dependent [K01972; EC 6.5.1.2]
Hore_04430: DNA adenine methylase [K06223; EC 2.1.1.72]
